# Photosynthesis > photophosphorylation > photosystem II > assembly > thioredoxin (TRX-M)

Organism: Cardamine hirsuta
Source: MapMan bin assignment (PLAZA 5.0)

Genes assigned to this bin (4):
- CARHR003010
- CARHR090400
- CARHR105840
- CARHR251960

Identifier: 1.1.1.3.22
Parent bin: Photosynthesis > photophosphorylation > photosystem II > assembly
